MapMan bin: Coenzyme metabolism > chlorophyll metabolism > chlorophyll biosynthesis
Species: Brassica napus
Database: MapMan bin assignment (PLAZA 5.0)
Identifier: 7.13.1
Parent bin: Coenzyme metabolism > chlorophyll metabolism
Child terms with annotated genes: Coenzyme metabolism > chlorophyll metabolism > chlorophyll biosynthesis > magnesium-chelatase complex (14); Coenzyme metabolism > chlorophyll metabolism > chlorophyll biosynthesis > Mg-protoporphyrin IX O-methyltransferase (CHLM) (4); Coenzyme metabolism > chlorophyll metabolism > chlorophyll biosynthesis > Mg-protoporphyrin IX monomethylester cyclase complex (7); Coenzyme metabolism > chlorophyll metabolism > chlorophyll biosynthesis > protochlorophyllide oxidoreductase (POR) activities (18); Coenzyme metabolism > chlorophyll metabolism > chlorophyll biosynthesis > chlorophyll synthase (CHLG) (4); Coenzyme metabolism > chlorophyll metabolism > chlorophyll biosynthesis > chlorophyllide a oxygenase (CAO) (3); Coenzyme metabolism > chlorophyll metabolism > chlorophyll biosynthesis > divinyl chlorophyllide-a 8-vinyl-reductase (DVR) (2); Coenzyme metabolism > chlorophyll metabolism > chlorophyll biosynthesis > de novo phytyl-diphosphate biosynthesis (4)

Coenzyme metabolism > chlorophyll metabolism > chlorophyll biosynthesis > magnesium-chelatase complex (14):
- A01p10450
- A02p29450
- A03p06120
- A03p51320
- A06p05510
- A07p24640
- A09p51640
- C01p12430
- C02p46720
- C03p07120
- C05p06620
- C06p26120
- C07p49730
- C08p34410

Coenzyme metabolism > chlorophyll metabolism > chlorophyll biosynthesis > Mg-protoporphyrin IX O-methyltransferase (CHLM) (4):
- A01p16330
- A03p55730
- C01p20480
- C07p53960

Coenzyme metabolism > chlorophyll metabolism > chlorophyll biosynthesis > Mg-protoporphyrin IX monomethylester cyclase complex (7):
A09p49810, A10p15970, C09p50080, A07p23140, C06p23840, A03p12350, C03p14500

Coenzyme metabolism > chlorophyll metabolism > chlorophyll biosynthesis > protochlorophyllide oxidoreductase (POR) activities (18):
- A01p23610
- C01p33980
- A01p18610
- A10p11510
- A03p57290
- C07p46190
- C07p44510
- A10p02150
- A03p46460
- C05p02060
- C07p55490
- C08p26410
- A09p44190
- C09p44490
- C01p23630
- A02p41160
- C08p00740
- A08p37270

Coenzyme metabolism > chlorophyll metabolism > chlorophyll biosynthesis > chlorophyll synthase (CHLG) (4):
C08p27050, A09p44970, A01p23250, C01p28890

Coenzyme metabolism > chlorophyll metabolism > chlorophyll biosynthesis > chlorophyllide a oxygenase (CAO) (3):
- A10p07530
- C06p00650
- C08p07320

Coenzyme metabolism > chlorophyll metabolism > chlorophyll biosynthesis > divinyl chlorophyllide-a 8-vinyl-reductase (DVR) (2):
A10p20920, C09p57810

Coenzyme metabolism > chlorophyll metabolism > chlorophyll biosynthesis > de novo phytyl-diphosphate biosynthesis (4):
- A02p19370
- A07p40280
- C02p31880
- C06p48640
